One CAZy family.
Mechanism: Retaining a
3D Structure Status: ( β / α ) 8 barrel

Activities (name, then the residues and bonds around the reacting bond, then the reactant):
EC 3.2.1.-: poly-N-acetylgalactosamine endo-a-1,4-N-acetylgalactosaminidase aDGalpNAc 1,4 aDGalpNAc 1,4 aDGalpNAc 1,4 aDGalpNAc H2O
Characterized enzymes:
endo-α-1,4-N-acetylgalactosaminidase / α-1,4-galactosaminogalactan hydrolase (PelA; PaPelA; PA3064), EC 3.2.1.- - Pseudomonas aeruginosa PAO1; GenBank AAG06452.1; UniProt Q9HZE4; PDB 5TCB, 5TSY
bifunctional poly-N-acetylgalactosamine endo-α-1,4-N-acetylgalactosaminidase / polysaccharide deacetylase (PtPelA), EC 3.2.1.- - Pseudomonas thermotolerans DSM 14292; GenBank WP_051414739.1; PDB 9CGY

Together, these records describe Glycoside Hydrolase family GH166.